Pathway: alpha-Linolenic acid metabolism - Pandoraea commovens
KEGG pathway pcom00592
Organism: Pandoraea commovens (Prokaryotes > Bacteria > Betaproteobacteria > Pandoraea)
Genes are placed on KEGG's reference pathway by orthology. The organism may not use every step.
Class: Metabolism > Lipid metabolism

## Reactions
* 3-Oxo-OPC8-CoA => OPC6-CoA. OPC6-CoA + Acetyl-CoA <=> CoA + 3-Oxo-OPC8-CoA (R07891, EC 2.3.1.16). Catalysed by acetyl-CoA acyltransferase: NTU39_04755, NTU39_13775.
* 3-Oxo-OPC6-CoA => OPC4-CoA. OPC4-CoA + Acetyl-CoA <=> CoA + 3-Oxo-OPC6-CoA (R07895, EC 2.3.1.16). Catalysed by acetyl-CoA acyltransferase: NTU39_04755, NTU39_13775.
* 3-Oxo-OPC4-CoA => (+)-7-Isojasmonic acid CoA. (+)-7-Isojasmonic acid CoA + Acetyl-CoA <=> CoA + 3-Oxo-OPC4-CoA (R07899, EC 2.3.1.16). Catalysed by acetyl-CoA acyltransferase: NTU39_04755, NTU39_13775.
